Pathway: Biotin metabolism - Bacteriovorax stolpii
KEGG pathway bsto00780
Organism: Bacteriovorax stolpii (Prokaryotes > Bacteria > Bdellovibrionota > Bacteriovorax)
Genes are placed on KEGG's reference pathway by orthology. The organism may not use every step.
Class: Metabolism > Metabolism of cofactors and vitamins

Pimeloyl-ACP biosynthesis, BioC-BioH pathway, malonyl-ACP => pimeloyl-ACP (module M00572, partly present)
Step 1: Malonyl-[acyl-carrier protein] => Malonyl-[acp] methyl ester. Reaction R09543. No gene is listed for this step.
Step 2: Malonyl-[acp] methyl ester => 3-Ketoglutaryl-[acp] methyl ester. Malonyl-[acp] methyl ester + Malonyl-[acyl-carrier protein] <=> 3-Ketoglutaryl-[acp] methyl ester + CO2 + Acyl-carrier protein (R10115, EC 2.3.1.179). Catalysed by 3-oxoacyl-[acyl-carrier-protein] synthase II: C0V70_08435, fabF (C0V70_14775).
Step 3: 3-Ketoglutaryl-[acp] methyl ester => 3-Hydroxyglutaryl-[acp] methyl ester. 3-Ketoglutaryl-[acp] methyl ester + NADPH + H+ <=> 3-Hydroxyglutaryl-[acp] methyl ester + NADP+ (R10116, EC 1.1.1.100). Catalysed by 3-oxoacyl-[acyl-carrier protein] reductase: C0V70_08380, C0V70_10240, C0V70_14765.
Step 4: 3-Hydroxyglutaryl-[acp] methyl ester => Enoylglutaryl-[acp] methyl ester. 3-Hydroxyglutaryl-[acp] methyl ester <=> Enoylglutaryl-[acp] methyl ester + H2O (R10117, EC 4.2.1.59). Catalysed by 3-hydroxyacyl-[acyl-carrier-protein] dehydratase: C0V70_04180, C0V70_08385, C0V70_15140.
Step 5: Enoylglutaryl-[acp] methyl ester => Glutaryl-[acp] methyl ester. Enoylglutaryl-[acp] methyl ester + NADPH + H+ <=> Glutaryl-[acp] methyl ester + NADP+ (R10118, EC 1.3.1.10). Catalysed by enoyl-[acyl-carrier protein] reductase I: C0V70_08390, C0V70_11235.
Step 6: Glutaryl-[acp] methyl ester => 3-Ketopimeloyl-[acp] methyl ester. Glutaryl-[acp] methyl ester + Malonyl-[acyl-carrier protein] <=> 3-Ketopimeloyl-[acp] methyl ester + CO2 + Acyl-carrier protein (R10119, EC 2.3.1.179). Catalysed by 3-oxoacyl-[acyl-carrier-protein] synthase II: C0V70_08435, fabF.
Step 7: 3-Ketopimeloyl-[acp] methyl ester => 3-Hydroxypimeloyl-[acp] methyl ester. 3-Ketopimeloyl-[acp] methyl ester + NADPH + H+ <=> 3-Hydroxypimeloyl-[acp] methyl ester + NADP+ (R10120, EC 1.1.1.100). Catalysed by 3-oxoacyl-[acyl-carrier protein] reductase: C0V70_08380, C0V70_10240, C0V70_14765.
Step 8: 3-Hydroxypimeloyl-[acp] methyl ester => Enoylpimeloyl-[acp] methyl ester. 3-Hydroxypimeloyl-[acp] methyl ester <=> Enoylpimeloyl-[acp] methyl ester + H2O (R10121, EC 4.2.1.59). Catalysed by 3-hydroxyacyl-[acyl-carrier-protein] dehydratase: C0V70_04180, C0V70_08385, C0V70_15140.
Step 9: Enoylpimeloyl-[acp] methyl ester => Pimeloyl-[acyl-carrier protein] methyl ester. Enoylpimeloyl-[acp] methyl ester + NADPH + H+ <=> Pimeloyl-[acyl-carrier protein] methyl ester + NADP+ (R10122, EC 1.3.1.10). Catalysed by enoyl-[acyl-carrier protein] reductase I: C0V70_08390, C0V70_11235.
Step 10: Pimeloyl-[acyl-carrier protein] methyl ester => Pimeloyl-[acyl-carrier protein]. Reaction R09725. No gene is listed for this step.

Further reactions
  Biotin => Biotinyl-5'-AMP. ATP + Biotin <=> Diphosphate + Biotinyl-5'-AMP (R01074, EC 6.3.4.15). Catalysed by BirA family transcriptional regulator, biotin operon repressor / biotin---[acetyl-CoA-carboxylase] ligase: C0V70_17390.
  Biotinyl-5'-AMP => Holo-[carboxylase]. Biotinyl-5'-AMP + Apo-[carboxylase] <=> AMP + Holo-[carboxylase] (R05145, EC 6.3.4.15). Catalysed by BirA family transcriptional regulator, biotin operon repressor / biotin---[acetyl-CoA-carboxylase] ligase: C0V70_17390.

Other genes on the map
  C0V70_07330: 8-amino-7-oxononanoate synthase [K00654; EC 2.3.1.50]
